Organism: Pontibacillus marinus BH030004 = DSM 16465. Proteins placed by automatic annotation (unreviewed entries).

Sub-pathway: GMP from XMP (L-Gln route)
Step 1 of 1: GMP synthase (glutamine-hydrolyzing) (EC 6.3.5.2). Genes: guaA (N783_02260, A0A0A5GFY3)
  XMP + L-glutamine + ATP + H2O = GMP + L-glutamate + AMP + diphosphate + 2 H(+) [RHEA:11680]

Pathway: GMP biosynthesis (purine metabolism) in Pontibacillus marinus BH030004 = DSM 16465.
